L-homocysteine biosynthesis in Bos mutus

Class: Amino-acid biosynthesis. Proteins placed by automatic annotation (unreviewed entries).

Sub-pathway: L-homocysteine from S-adenosyl-L-homocysteine
Step 1 of 1: adenosylhomocysteinase (EC 3.13.2.1). Genes: E5288_WYG006894 (A0A6B0QSK1), E5288_WYG013096 (A0A6B0RAC8), E5288_WYG007243 (A0A6B0S916)
  S-adenosyl-L-homocysteine + H2O = L-homocysteine + adenosine [RHEA:21708]
